Organism: Aurantiacibacter atlanticus. Proteins placed by automatic annotation (unreviewed entries).

Sub-pathway: adenosylcobalamin from cob(II)yrinate a,c-diamide
Step 2 of 7: corrinoid adenosyltransferase (EC 2.5.1.17). Genes: CP97_03030 (A0A0H4VEI4)
  2 cob(II)alamin + reduced [electron-transfer flavoprotein] + 2 ATP = 2 adenosylcob(III)alamin + 2 triphosphate + oxidized [electron-transfer flavoprotein] + 3 H(+) [RHEA:28671]
  2 cob(II)yrinate a,c diamide + reduced [electron-transfer flavoprotein] + 2 ATP = 2 adenosylcob(III)yrinate a,c-diamide + 2 triphosphate + oxidized [electron-transfer flavoprotein] + 3 H(+) [RHEA:11528]

Pathway: adenosylcobalamin biosynthesis (cofactor biosynthesis) in Aurantiacibacter atlanticus.
